Quorum sensing - Varibaculum cambriense
KEGG pathway vcb02024
Organism: Varibaculum cambriense (Prokaryotes > Bacteria > Actinomycetota > Varibaculum)
Projected from a reference pathway through KEGG orthologs, so not all of it need apply to this organism.
Class: Cellular Processes > Cellular community - prokaryotes

Interactions and regulation (reference wiring, genes placed by orthology):
  Key: -> activation, -| inhibition, => induced expression, =| repressed expression, --- binding, -+- dissociation, ..> indirect effect, -/- lost interaction, ... state change.
  CYK25_001570 [luxS] is linked to R-THMF (relation type not given)

Genes:
  CYK25_001570: S-ribosylhomocysteine lyase [K07173; EC 4.4.1.21]
  CYK25_002205: glycosyltransferase family 2 protein [K12990; EC 2.4.1.-]
  CYK25_003155: 3-deoxy-7-phosphoheptulonate synthase class II [K01626; EC 2.5.1.54]
  CYK25_002600: class I adenylate-forming enzyme family protein [K01897; EC 6.2.1.3]
  CYK25_004900: long-chain fatty acid--CoA ligase [K01897; EC 6.2.1.3]
  CYK25_004930: AMP-binding protein [K01897; EC 6.2.1.3]
  CYK25_010565: Crp/Fnr family transcriptional regulator [K10914]
  ribD (CYK25_006310): bifunctional diaminohydroxyphosphoribosylaminopyrimidine deaminase/5-amino-6-(5-phosphoribosylamino)uracil reductase RibD [K11752; EC 3.5.4.26, 1.1.1.193]
  CYK25_006100: ABC transporter substrate-binding protein [K15580]
  CYK25_006115: ABC transporter substrate-binding protein [K15580]
  CYK25_006095: ABC transporter permease [K15581]
  CYK25_006090: ABC transporter permease [K15582]
  CYK25_006085: ABC transporter ATP-binding protein [K15583]
  CYK25_010820: ABC transporter substrate-binding protein [K02035]
  CYK25_010815: ABC transporter permease [K02033]
  CYK25_010810: ABC transporter permease [K02034]
  CYK25_010805: ABC transporter ATP-binding protein [K02031]
  CYK25_010800: ATP-binding cassette domain-containing protein [K02032]
  yidC (CYK25_011000): membrane protein insertase YidC [K03217]
  secE (CYK25_000575): preprotein translocase subunit SecE [K03073]
  secG (CYK25_004970): preprotein translocase subunit SecG [K03075]
  secY (CYK25_009830): preprotein translocase subunit SecY [K03076]
  CYK25_004350: preprotein translocase subunit YajC [K03210]
  secA (CYK25_002360): preprotein translocase subunit SecA [K03070; EC 7.4.2.8]
  ftsY (CYK25_002770): signal recognition particle-docking protein FtsY [K03110]
  ffh (CYK25_002775): signal recognition particle protein [K03106; EC 3.6.5.4]
